# Flt1
Organism: Mus musculus (translated from human by orthology)
Evidence: text mining, prediction, high-throughput screens or automatic expansion of pathway diagrams; not curated as such by hand
Identifier: P35969
Protein name: Vascular endothelial growth factor receptor 1

Text-mined or predicted regulation:
1. Phosphorylation at Tyr1169 by Insr [KEA; PMID 17570479]; Flt4 [Li2012]; Kdr [Li2012]
2. Phosphorylation at Tyr1213 by Pigf [REACH; PMID 22177802]; Pgf [REACH, Sparser; PMID 27009237]; Vegfb [REACH, Sparser; PMID 29397867]; Flt4 [Li2012]; Kdr [Li2012]
3. Phosphorylation at Tyr1242 by Insr [KEA; PMID 17570479]